Isopentenyl diphosphate biosynthesis via DXP pathway in Halanaerobium kushneri

Class: Isoprenoid biosynthesis. Proteins placed by automatic annotation (unreviewed entries).

Sub-pathway: isopentenyl diphosphate from 1-deoxy-D-xylulose 5-phosphate
Step 1 of 6: 1-deoxy-D-xylulose-5-phosphate reductoisomerase (EC 1.1.1.267). Genes: dxr (SAMN05421834_101251, A0A1N6PYE6)
  2-C-methyl-D-erythritol 4-phosphate + NADP(+) = 1-deoxy-D-xylulose 5-phosphate + NADPH + H(+) [RHEA:13717]
Step 2 of 6: 2-C-methyl-D-erythritol 4-phosphate cytidylyltransferase (EC 2.7.7.60). Genes: ispD (SAMN05421834_1429, A0A1N7C766)
  2-C-methyl-D-erythritol 4-phosphate + CTP + H(+) = 4-CDP-2-C-methyl-D-erythritol + diphosphate [RHEA:13429]
Step 3 of 6: 4-(cytidine 5'-diphospho)-2-C-methyl-D-erythritol kinase (EC 2.7.1.148). Genes: ispE (SAMN05421834_12520, A0A1N7ASE6)
  4-CDP-2-C-methyl-D-erythritol + ATP = 4-CDP-2-C-methyl-D-erythritol 2-phosphate + ADP + H(+) [RHEA:18437]
Step 4 of 6: 2-C-methyl-D-erythritol 2,4-cyclodiphosphate synthase (EC 4.6.1.12). Genes: ispF (SAMN05421834_1428, A0A1N7C737)
  4-CDP-2-C-methyl-D-erythritol 2-phosphate = 2-C-methyl-D-erythritol 2,4-cyclic diphosphate + CMP [RHEA:23864]
Step 5 of 6: (E)-4-hydroxy-3-methylbut-2-enyl-diphosphate synthase (flavodoxin) (EC 1.17.7.3). Genes: ispG (SAMN05421834_101249, A0A1N6PY72)
  (2E)-4-hydroxy-3-methylbut-2-enyl diphosphate + oxidized [flavodoxin] + H2O + 2 H(+) = 2-C-methyl-D-erythritol 2,4-cyclic diphosphate + reduced [flavodoxin] [RHEA:43604]
Step 6 of 6: 4-hydroxy-3-methylbut-2-enyl diphosphate reductase (EC 1.17.7.4). Genes: ispH (SAMN05421834_13520, A0A1N7BV46)
  isopentenyl diphosphate + 2 oxidized [2Fe-2S]-[ferredoxin] + H2O = (2E)-4-hydroxy-3-methylbut-2-enyl diphosphate + 2 reduced [2Fe-2S]-[ferredoxin] + 2 H(+) [RHEA:24488]
  dimethylallyl diphosphate + 2 oxidized [2Fe-2S]-[ferredoxin] + H2O = (2E)-4-hydroxy-3-methylbut-2-enyl diphosphate + 2 reduced [2Fe-2S]-[ferredoxin] + 2 H(+) [RHEA:24825]
